Organism: Kitasatospora kifunensis. Proteins placed by automatic annotation (unreviewed entries).

Member: dTDP-4-dehydrorhamnose 3,5-epimerase (EC 5.1.3.13). Genes: rmlC (E5F144)
  dTDP-4-dehydro-6-deoxy-alpha-D-glucose = dTDP-4-dehydro-beta-L-rhamnose [RHEA:16969]

Pathway: dTDP-L-rhamnose biosynthesis (carbohydrate biosynthesis) in Kitasatospora kifunensis.
